Molybdopterin biosynthesis in Glycomyces artemisiae

Class: Cofactor biosynthesis. Proteins placed by automatic annotation (unreviewed entries).

Member: molybdopterin molybdotransferase (EC 2.10.1.1). Genes: B0I28_102483 (A0A2T0USG4), B0I28_102772 (A0A2T0UT99)
  adenylyl-molybdopterin + molybdate = Mo-molybdopterin + AMP + H(+) [RHEA:35047]
Member: GTP 3',8-cyclase (EC 4.1.99.22). Genes: moaA (B0I28_10278, A0A2T0URE9)
  GTP + AH2 + S-adenosyl-L-methionine = (8S)-3',8-cyclo-7,8-dihydroguanosine 5'-triphosphate + 5'-deoxyadenosine + L-methionine + A + H(+) [RHEA:49576]
Member: cyclic pyranopterin monophosphate synthase (EC 4.6.1.17). Genes: moaC (B0I28_102485, A0A2T0USI7)
  (8S)-3',8-cyclo-7,8-dihydroguanosine 5'-triphosphate = cyclic pyranopterin phosphate + diphosphate [RHEA:49580]
